Predicted complex POU2F2-SFXN5-TMEM108
Organism: Homo sapiens
Complex Portal accession: CPX-12822

Components:
1. POU2F2 (POU domain, class 2, transcription factor 2, UniProt P09086)
2. TMEM108 (Transmembrane protein 108, UniProt Q6UXF1)
3. SFXN5 (Sideroflexin-5, UniProt Q8TD22)

hu.MAP: huMAP3_06293.1
Evidence: machine learning method evidence used in automatic assertion (ECO:0008004)